Organism: Saccharum spontaneum
Source: WildsugarcaneCyc enzyme list, placed on PMN pathways by enzyme name (computationally predicted pathway/genome database)

Reaction steps:
1. oxaloacetate + L-glutamate <=> L-aspartate + 2-oxoglutarate (EC 2.6.1.1)
   enzyme: aspartate transaminase, encoded by SSPON.04G0014500-3C, SSPON.04G0001470-4D, SSPON.03G0006020-1A, SSPON.04G0014500-4D, SSPON.03G0006020-2B, SSPON.03G0031040-1B, SSPON.07G0023480-1B, SSPON.03G0006020-3C, SSPON.07G0023480-2D, SSPON.08G0016450-1A, SSPON.04G0001470-1A, SSPON.08G0016450-2D, SSPON.04G0014500-1A, SSPON.04G0014500-1P, SSPON.04G0001470-1P, SSPON.04G0001470-2P, SSPON.04G0001470-2B, SSPON.04G0014500-2B, SSPON.04G0001470-3C
2. L-aspartate + ATP => L-aspartyl-4-phosphate + ADP (EC 2.7.2.4)
   enzyme: aspartate kinase, encoded by SSPON.01G0032840-1A, SSPON.01G0032840-1P, SSPON.01G0032840-2D, SSPON.01G0032840-2P, SSPON.03G0027730-1B, SSPON.02G0017280-1A, SSPON.02G0020410-1A, SSPON.03G0039130-1C, SSPON.02G0039260-1B, SSPON.06G0007610-3C, SSPON.06G0007610-1A, SSPON.03G0039130-2D, SSPON.06G0007610-2B, SSPON.02G0020410-2C, SSPON.02G0039260-2C, SSPON.06G0007610-4D, SSPON.02G0017280-2D, SSPON.02G0020410-1T, SSPON.02G0020410-3D
3. L-aspartyl-4-phosphate + NADPH + H+ <=> L-aspartate 4-semialdehyde + phosphate + NADP+ (EC 1.2.1.11)
   enzyme: aspartate-semialdehyde dehydrogenase, encoded by SSPON.01G0028570-1A, SSPON.01G0028570-3D, SSPON.01G0028570-1P, SSPON.01G0028570-2B, SSPON.01G0028570-2P
4. L-aspartate 4-semialdehyde + NAD(P)H + H+ => L-homoserine + NAD(P)+ (EC 1.1.1.3)
   enzyme: homoserine dehydrogenase, encoded by SSPON.02G0017280-1A, SSPON.07G0017510-1A, SSPON.07G0017510-1P, SSPON.05G0020500-2P, SSPON.07G0017510-2C, SSPON.02G0039260-1B, SSPON.06G0007610-3C, SSPON.06G0007610-1A, SSPON.07G0017510-3D, SSPON.06G0007610-2B, SSPON.02G0039260-2C, SSPON.06G0007610-4D, SSPON.02G0017280-2D
5. L-homoserine + ATP => H+ + O-phospho-L-homoserine + ADP (EC 2.7.1.39)
   no enzyme is linked to this step in the database
6. O-phospho-L-homoserine + H2O => phosphate + L-threonine (EC 4.2.3.1)
   enzyme: threonine synthase, encoded by SSPON.03G0008460-1A, SSPON.03G0008460-1P, SSPON.07G0002850-1A, SSPON.07G0002850-2B, SSPON.03G0008460-2C, SSPON.07G0002850-3C, SSPON.03G0008460-3D
7. L-threonine => (Z)-2-aminobutenoate + H2O
   enzyme: threonine deaminase, encoded by SSPON.01G0026890-1A, SSPON.01G0026890-1T, SSPON.01G0026890-2C
8. (Z)-2-aminobutenoate => 2-iminobutanoate (spontaneous)
9. 2-iminobutanoate + H2O => 2-oxobutanoate + ammonium (EC 3.5.99.10; spontaneous)
   follows step 7
10. H+ + pyruvate + 2-oxobutanoate => (S)-2-aceto-2-hydroxybutanoate + CO2 (EC 2.2.1.6)
   no enzyme is linked to this step in the database
   follows step 7
11. H+ + (S)-2-aceto-2-hydroxybutanoate + NADPH => (R)-2,3-dihydroxy-3-methylpentanoate + NADP+ (EC 1.1.1.86)
   no enzyme is linked to this step in the database
12. (R)-2,3-dihydroxy-3-methylpentanoate => (3S)-3-methyl-2-oxopentanoate + H2O (EC 4.2.1.9)
   no enzyme is linked to this step in the database
13. L-glutamate + (3S)-3-methyl-2-oxopentanoate => L-isoleucine + 2-oxoglutarate (EC 2.6.1.42)
   no enzyme is linked to this step in the database

Genes (58): SSPON.04G0014500-3C, SSPON.04G0001470-4D, SSPON.03G0006020-1A, SSPON.04G0014500-4D, SSPON.03G0006020-2B, SSPON.03G0031040-1B, SSPON.07G0023480-1B, SSPON.03G0006020-3C, SSPON.07G0023480-2D, SSPON.08G0016450-1A, SSPON.04G0001470-1A, SSPON.08G0016450-2D, SSPON.04G0014500-1A, SSPON.04G0014500-1P, SSPON.04G0001470-1P, SSPON.04G0001470-2P, SSPON.04G0001470-2B, SSPON.04G0014500-2B, SSPON.04G0001470-3C, SSPON.01G0032840-1A, SSPON.01G0032840-1P, SSPON.01G0032840-2D, SSPON.01G0032840-2P, SSPON.03G0027730-1B, SSPON.02G0017280-1A, SSPON.02G0020410-1A, SSPON.03G0039130-1C, SSPON.02G0039260-1B, SSPON.06G0007610-3C, SSPON.06G0007610-1A, SSPON.03G0039130-2D, SSPON.06G0007610-2B, SSPON.02G0020410-2C, SSPON.02G0039260-2C, SSPON.06G0007610-4D, SSPON.02G0017280-2D, SSPON.02G0020410-1T, SSPON.02G0020410-3D, SSPON.01G0028570-1A, SSPON.01G0028570-3D, SSPON.01G0028570-1P, SSPON.01G0028570-2B, SSPON.01G0028570-2P, SSPON.07G0017510-1A, SSPON.07G0017510-1P, SSPON.05G0020500-2P, SSPON.07G0017510-2C, SSPON.07G0017510-3D, SSPON.03G0008460-1A, SSPON.03G0008460-1P, SSPON.07G0002850-1A, SSPON.07G0002850-2B, SSPON.03G0008460-2C, SSPON.07G0002850-3C, SSPON.03G0008460-3D, SSPON.01G0026890-1A, SSPON.01G0026890-1T, SSPON.01G0026890-2C

The pathway described above is: superpathway of L-isoleucine biosynthesis I

Identifier: PWY-3001
Pathway class: L-isoleucine Biosynthesis
Sub-pathways: L-isoleucine biosynthesis I (from threonine); L-threonine biosynthesis; L-homoserine biosynthesis; L-aspartate biosynthesis
Linked pathways: oxaloacetate -> TCA cycle I (prokaryotic)
Evidence in the reference record: computational

Summary (from the reference record of this pathway):
In AraCyc: This pathway has been computationally predicted to exist in Arabidopsis thaliana and has been filtered through a preliminary screen of human curation, during which it was assessed, based on various cues found in the literature (e.g.: chemical compounds found in Arabidopsis; mention of pathway/reactions), that the pathway might be relevant in Arabidopsis. Nevertheless, its existence in Arabidopsis requires to be experimentally ascertained. Further curation will ensue to confirm the first pass of validation.
